Metabolic network rhea_BACCR of Bacillus cereus (strain ATCC 14579 / DSM 31 / CCUG 7414 / JCM 2152 / NBRC 15305 / NCIMB 9373 / NCTC 2599 / NRRL B-3711): one group of reactions.

- glycine dehydrogenase (aminomethyl-transferring): N(6)-[(R)-lipoyl]-L-lysyl-[glycine-cleavage complex H protein] + glycine <=> N(6)-[(R)-S(8)-aminomethyldihydrolipoyl]-L-lysyl-[glycine-cleavage complex H protein] + CO2 [generic compartment 1]. Genes: BC_4225 or BC_4224
- leucine dehydrogenase: NADH + H(+) + 4-methyl-2-oxopentanoate + NH4(+) <=> L-leucine + NAD(+) + H2O [generic compartment 1]. Genes: BC_4162

Group: Oxidoreductases: acting on the CH-NH2 group of donors (EC 1.4)
